urea degradation II

Organism: Helianthus annuus
Source: SunflowerCyc enzyme list, placed on PMN pathways by enzyme name (computationally predicted pathway/genome database)

Reactions in order:
1. 2 H+ + urea + H2O => 2 ammonium + CO2 (EC 3.5.1.5; UREASE-RXN)
   enzyme: urease, encoded by HanXRQChr12g0385371, HanXRQChr10g0279721

Genes (2): HanXRQChr12g0385371, HanXRQChr10g0279721

Identifier: PWY-5704
Pathway class: Urea Degradation
Evidence in the reference record: computational

Summary (from the reference record of this pathway):
Many organisms possess enzymes for the transformation of urea into ammonia and CO2. and urea carboxylase, respectively. urease catalyzes the ATP independent cleavage of the amide bonds of urea, forming ammonia and CO2 in a single step. Ureases have been described in plants, fungi, and bacteria, and have been extensively characterized. This enzyme is nickel dependent, and a number of accessory proteins are necessary for formation of the active enzyme [PMID 12896998, 17205208]. The enzyme is particularly important for the human pathogen Helicobacter pylori, which uses ammonia production by urease for raising the pH in its microenvironment, as well as for controlling the pH homeostasis within the cell [PMID 17464061]. In that organism, urease accounts for 10–15% of the total protein content of the cell [PMID 9155571]. The other route of urea conversion, catalyzed by urea carboxylase, has been reported for yeast, algae [PMID 5679987, 4556303, 6753831] and some bacteria [PMID 15090492]. It is described in urea degradation I.
